Lipid IV(A) biosynthesis in Gossypium laxum

Class: Glycolipid biosynthesis. Proteins placed by automatic annotation (unreviewed entries).

Other members. Genes: Golax_017804 (A0A7J8Z1C2)
